One subsystem of EMBL GEMs Tropicimonas isoalkanivorans DSM 19548, a genome-scale metabolic model of Tropicimonas isoalkanivorans DSM 19548: 3 reactions.
The model file names no subsystems; reactions are grouped by the subsystem or pathway that their identifiers have in BiGG, VMH, KEGG or MetaCyc, so a group may be only a fragment of its pathway.

- Methanesulfonate + O2 + Flavin mononucleotide reduced => Formaldehyde + FMN + H+ + H2O + Sulfite in the cytosol. FmnRD dependent monooxygenase  methanesulfonate, no gene assigned.
- O2 + Flavin mononucleotide reduced + Hexanesulfonate => FMN + H+ + H2O + Sulfite + Hexanal in the cytosol. FMN dependent monooxygenase  hexanesulfonate, no gene assigned.
- O2 + Taurine + Flavin mononucleotide reduced => FMN + H+ + H2O + Sulfite + Aminoacetaldehyde in the cytosol. FMN dependent monooxygenase  taurine, no gene assigned.

Subsystem: Phosphate and sulfur